A pathway in Mus musculus.

Interactions (the order is not curated; it follows the arrows of the diagram):
1. T; C; 5'; 5'; 3'; 3' (Rpa1, Rpa3, Rpa2) -> T; C; 5'; 3'; 5'; 3' (Rpa1, Rpa3, Rpa2, Msh6, Msh2) (also taking part, side not shown in the drawing: ATP; with MutS (Msh6, Msh2))
2. T; C; 5'; 3'; 5'; 3' (Rpa1, Rpa3, Rpa2, Msh6, Msh2) -> 5'; 3'; 5'; 3' (Msh6, Msh2, Pms2, Mlh1, Exo1, Pcna, Rpa1, Rpa3, Rpa2) (with Pcna, (Rfc1, Rfc2, Rfc3, Rfc4, Rfc5), MutLalpha (Pms2, Mlh1), Exo1)
3. 5'; 3'; 5'; 3' (Msh6, Msh2, Pms2, Mlh1, Exo1, Pcna, Rpa1, Rpa3, Rpa2) -> 5'; 3'; 5'; 3' (Rpa1, Rpa3, Rpa2, Pole, Pole2, Pole3, Pole4, Pold1, Pold2, POLD3, Gm45928) (with Pole:Pole2:Pole3:Pole4 complex, Pold1:Pold2:POLD3:Gm45928 complex)
4. 5'; 3'; 5'; 3' (Rpa1, Rpa3, Rpa2, Pole, Pole2, Pole3, Pole4, Pold1, Pold2, POLD3, Gm45928) -> 5'; 3'; 5'; 3' (Lig1) (with Lig1)
5. Rpa3 -| Exo1
6. T; C; 5'; 5'; 3'; 3' -> T; C; 3'; 5'; 5'; 3' (Pcna, Msh6, Msh2, Pms2, Mlh1) (also taking part, side not shown in the drawing: ATP; with MutLalpha (Pms2, Mlh1), MutS (Msh6, Msh2), Pcna)
7. T; C; 3'; 5'; 5'; 3' (Pcna, Msh6, Msh2, Pms2, Mlh1) -> 3'; 5'; 5'; 3' (Rpa1, Rpa3, Rpa2) (with (Rpa1, Rpa3, Rpa2))
8. 3'; 5'; 5'; 3' (Rpa1, Rpa3, Rpa2) -> 3'; 5'; 5'; 3' (Rpa1, Rpa3, Rpa2, Pcna, Pole, Pole2, Pole3, Pole4, Pold1, Pold2, POLD3, Gm45928) (with Pold1:Pold2:POLD3:Gm45928 complex, Pole:Pole2:Pole3:Pole4 complex)
9. 3'; 5'; 5'; 3' (Rpa1, Rpa3, Rpa2, Pcna, Pole, Pole2, Pole3, Pole4, Pold1, Pold2, POLD3, Gm45928) -> 5'; 3'; 5'; 3' (Lig1) (with Lig1)

Genes and proteins (23): Pole, Exo1, Pold1, Lig1, Pold2, Pold3, Gm45928, Rfc1, Msh6, Msh2, Pcna, Rfc2, Rfc3, Rfc4, Rfc5, Pms2, Mlh1, Rpa1, Rpa3, Rpa2, Pole2, Pole3, Pole4

Metabolites: ATP

This is the pathway: DNA mismatch repair
Mus musculus pathway, WikiPathways WP531
This pathway was inferred from Homo sapiens pathway WP531.gpml (WP531_r141136) with a 95.0% conversion rate.
Classified as: mismatch repair pathway; DNA repair pathway

DNA mismatch repair (MMR) is responsible for correcting mismatches and small insertions and deletions caused during replication and recombination. In eukaryotes the process of MMR is initiated by MutSalpha and MutLalpha, homologs of the E.coli proteins MutS and MutL. MutS homologs first recognize the error in DNA, and then physically interact with MutL, which activates other proteins that remove the erroneous DNA strand and synthesize a new one. 
''In vitro'' MMR requires a nick requires a preexisting nick (single-strand gap) in the DNA substrate. Similarly, it is thought that for ''in vivo'' MMR in eukaryotes, newly synthesized lagging-strand DNA transiently contains nicks (before being sealed by DNA ligase) which provides a signal that directs mismatch proofreading systems to the appropriate strandThis pathway describes the slightly different mechanisms for MMR based on the location of the nick in relation to the mismatch (5' and 3'). 

Mutations in the genes coding human MutS and MutL homologs have been linked with the Lynch syndrome, which is characterized by an increased risk of developing cancer.

This pathway is based on figure 1 from Hsieh et al (https://pubmed.ncbi.nlm.nih.gov/28356513/), with additional information from REPAIRtoire, Wikipedia and KEGG. The description was adapted from REPAIRtoire, layout is based on KEGG.

Proteins on this pathway have targeted assays available via the [CPTAC Assay Portal]https://assays.cancer.gov/available_assays?wp_id=WP531)

Diagram labels: 3' MMR; 5' MMR; Mismatch recognition; Excision; Re-synthesis; Ligation
References:
- Hsieh P et al. (2017) The Devil is in the details for DNA mismatch repair. Proc Natl Acad Sci U S A. PMID 28356513
- Iyer RR et al. (2006) DNA mismatch repair: functions and mechanisms. Chem Rev. PMID 16464007